KDO(2)-lipid A biosynthesis in Campylobacter estrildidarum

Class: Glycolipid biosynthesis. Proteins placed by automatic annotation (unreviewed entries).

Other members. Genes: acpP (CQA69_06050, A0A4U7BP54)
